Protein translocation > endoplasmic reticulum > GET post-translational insertion system > receptor component GET2
Lotus japonicus, MapMan bin assignment (MapMan store resource 543)

Identifier: 23.3.2.1
Parent bin: Protein translocation > endoplasmic reticulum > GET post-translational insertion system

Genes assigned to this bin (2):
- lotjagi3g1v0363000
- lotjagi3g1v0456000
